Organism: Homo sapiens
Evidence: text mining, prediction, high-throughput screens or automatic expansion of pathway diagrams; not curated as such by hand

Text-mined or predicted regulation:
STK26 (Serine/threonine-protein kinase 26) acts on [this gene product] [REACH; PMID 29563609, 30140268]
NFATC1 (Nuclear factor of activated T-cells, cytoplasmic 1) induces transcription of [this gene product] [ExTRI; PMID 17092936, 17239241]
CUX1 (Homeobox protein cut-like 1) induces transcription of [this gene product] [ExTRI; PMID 10544233]
CUX1 (Protein CASP) induces transcription of [this gene product] [ExTRI; PMID 10544233]
FOS (Protein c-Fos) induces transcription of [this gene product] [ExTRI, PAZAR, DoRothEA confidence D; PMID 17239241]
FOSB+JUN complex induces transcription of [this gene product] [ExTRI; PMID 17092936]
FOSB+JUNB complex induces transcription of [this gene product] [ExTRI; PMID 17092936]
FOSB+JUND complex induces transcription of [this gene product] [ExTRI; PMID 17092936]
FOSL1+JUN complex induces transcription of [this gene product] [ExTRI; PMID 17092936]
FOSL1+JUNB complex induces transcription of [this gene product] [ExTRI; PMID 17092936]
FOSL1+JUND complex induces transcription of [this gene product] [ExTRI; PMID 17092936]
FOSL2+JUN complex induces transcription of [this gene product] [ExTRI; PMID 17092936]
FOSL2+JUNB complex induces transcription of [this gene product] [ExTRI; PMID 17092936]
FOSL2+JUND complex induces transcription of [this gene product] [ExTRI; PMID 17092936]
FOS+JUN complex induces transcription of [this gene product] [ExTRI; PMID 17092936]
FOS+JUNB complex induces transcription of [this gene product] [ExTRI; PMID 17092936]
FOS+JUND complex induces transcription of [this gene product] [ExTRI; PMID 17092936]
JUN complex induces transcription of [this gene product] [ExTRI; PMID 17092936]
JUNB complex induces transcription of [this gene product] [ExTRI; PMID 17092936]
JUNB+JUND complex induces transcription of [this gene product] [ExTRI; PMID 17092936]
JUND complex induces transcription of [this gene product] [ExTRI; PMID 17092936]
JUN+JUNB complex induces transcription of [this gene product] [ExTRI; PMID 17092936]
JUN+JUND complex induces transcription of [this gene product] [ExTRI; PMID 17092936]
MYC (Myc proto-oncogene protein) induces transcription of [this gene product] [ExTRI; PMID 23794111]
NR2C2 (Nuclear receptor subfamily 2 group C member 2) induces transcription of [this gene product] [ExTRI; PMID 22069318]
RELA (Transcription factor p65) induces transcription of [this gene product] [ExTRI; PMID 24578159]
RUNX1 (Runt-related transcription factor 1) induces transcription of [this gene product] [ExTRI; PMID 18768464]
Transcription factors without a cited paper, each regulates transcription of [this gene product]: CEBPA, E2F4, ETS1, SOX2 [PAZAR, DoRothEA confidence D]; CTCF [ENCODE-proximal, HOCOMOCO, JASPAR, PAZAR, DoRothEA confidence C]; FOXP1 [ARACNe-GTEx, PAZAR, DoRothEA confidence D]
Phosphorylation at Ser13 by [this gene product] [REACH; PMID 27818144]
Phosphorylation at Ser47 by RPS6KA3 [REACH; PMID 30140268]
Phosphorylation at Ser48 by RPS6KA3 [REACH, RLIMS-P; PMID 29563609, 30140268]
Phosphorylation at Thr463 by STK26 [REACH; PMID 29563609, 30140268]
Phosphorylation at Thr486 by STK26 [REACH; PMID 29563609, 30140268]

Target: TRAF6
Identifier: Q9Y4K3
Protein name: TNF receptor-associated factor 6